Vancomycin resistance - Helicobacter enhydrae
KEGG pathway het01502
Organism: Helicobacter enhydrae (Prokaryotes > Bacteria > Campylobacterota > Helicobacter)
The steps and any description are KEGG's general ones. This genome's genes are matched to them by orthology.
Class: Human Diseases > Drug resistance: antimicrobial

[Genes]
  BBW65_07225: D-alanine--D-alanine ligase A [K01921; EC 6.3.2.4]
  BBW65_07260: alanine racemase [K01775; EC 5.1.1.1]
  BBW65_07235: UDP-MurNac-pentapeptide presynthetase MurF [K01929; EC 6.3.2.10]
  BBW65_05950: phospho-N-acetylmuramoyl-pentapeptide-transferase [K01000; EC 2.7.8.13]
  BBW65_04575: undecaprenyldiphospho-muramoylpentapeptide beta-N-acetylglucosaminyltransferase [K02563; EC 2.4.1.227]
